A KEGG organism pathway
Organism: Roseicyclus elongatus (Prokaryotes > Bacteria > Alphaproteobacteria > Roseicyclus)
Genes are placed on KEGG's reference pathway by orthology. The organism may not use every step.

Reactions:
  L-Tyrosine => L-Tyrosyl-tRNA(Tyr). ATP + L-Tyrosine + tRNA(Tyr) <=> AMP + Diphosphate + L-Tyrosyl-tRNA(Tyr) (R02918, EC 6.1.1.1). Catalysed by tyrosyl-tRNA synthetase: roselon_02559.
  L-Alanine => L-Alanyl-tRNA. ATP + L-Alanine + tRNA(Ala) <=> AMP + Diphosphate + L-Alanyl-tRNA (R03038, EC 6.1.1.7). Catalysed by alanyl-tRNA synthetase: roselon_03038.
  L-Arginine => L-Arginyl-tRNA(Arg). ATP + L-Arginine + tRNA(Arg) <=> AMP + Diphosphate + L-Arginyl-tRNA(Arg) (R03646, EC 6.1.1.19). Catalysed by arginyl-tRNA synthetase: roselon_03475.
  L-Asparaginyl-tRNA(Asn) => L-Aspartyl-tRNA(Asn). L-Asparaginyl-tRNA(Asn) + L-Glutamate + Orthophosphate + ADP <=> L-Aspartyl-tRNA(Asn) + L-Glutamine + ATP + H2O (R04212, EC 6.3.5.6). Catalysed by aspartyl-tRNA(Asn)/glutamyl-tRNA(Gln) amidotransferase subunit A: roselon_00839, roselon_02062; aspartyl-tRNA(Asn)/glutamyl-tRNA(Gln) amidotransferase subunit B: roselon_03329; aspartyl-tRNA(Asn)/glutamyl-tRNA(Gln) amidotransferase subunit C: roselon_02063.
  L-Cysteine => L-Cysteinyl-tRNA(Cys). ATP + L-Cysteine + tRNA(Cys) <=> AMP + Diphosphate + L-Cysteinyl-tRNA(Cys) (R03650, EC 6.1.1.16). Catalysed by cysteinyl-tRNA synthetase: roselon_03067.
  Glutaminyl-tRNA => L-Glutamyl-tRNA(Gln). Glutaminyl-tRNA + L-Glutamate + Orthophosphate + ADP <=> L-Glutamyl-tRNA(Gln) + L-Glutamine + ATP + H2O (R03905, EC 6.3.5.7). Catalysed by aspartyl-tRNA(Asn)/glutamyl-tRNA(Gln) amidotransferase subunit A: roselon_00839, roselon_02062; aspartyl-tRNA(Asn)/glutamyl-tRNA(Gln) amidotransferase subunit B: roselon_03329; aspartyl-tRNA(Asn)/glutamyl-tRNA(Gln) amidotransferase subunit C: roselon_02063.
  Glycine => Glycyl-tRNA(Gly). ATP + Glycine + tRNA(Gly) <=> AMP + Diphosphate + Glycyl-tRNA(Gly) (R03654, EC 6.1.1.14). Catalysed by glycyl-tRNA synthetase alpha chain: roselon_03415; glycyl-tRNA synthetase beta chain: roselon_03412.
  L-Histidine => L-Histidyl-tRNA(His). ATP + L-Histidine + tRNA(His) <=> AMP + Diphosphate + L-Histidyl-tRNA(His) (R03655, EC 6.1.1.21). Catalysed by histidyl-tRNA synthetase: roselon_00363.
  L-Isoleucine => L-Isoleucyl-tRNA(Ile). ATP + L-Isoleucine + tRNA(Ile) <=> AMP + Diphosphate + L-Isoleucyl-tRNA(Ile) (R03656, EC 6.1.1.5). Catalysed by isoleucyl-tRNA synthetase: roselon_01771.
  L-Leucine => L-Leucyl-tRNA. ATP + L-Leucine + tRNA(Leu) <=> AMP + Diphosphate + L-Leucyl-tRNA (R03657, EC 6.1.1.4). Catalysed by leucyl-tRNA synthetase: roselon_00853.
  L-Lysine => L-Lysyl-tRNA. ATP + L-Lysine + tRNA(Lys) <=> AMP + Diphosphate + L-Lysyl-tRNA (R03658, EC 6.1.1.6). Catalysed by lysyl-tRNA synthetase, class I: roselon_00487.
  L-Methionine => L-Methionyl-tRNA. ATP + L-Methionine + tRNA(Met) <=> AMP + Diphosphate + L-Methionyl-tRNA (R03659, EC 6.1.1.10). Catalysed by methionyl-tRNA synthetase: roselon_00054.
  L-Methionyl-tRNA + 10-Formyltetrahydrofolate <=> Tetrahydrofolate + N-Formylmethionyl-tRNA (R03940, EC 2.1.2.9). Catalysed by methionyl-tRNA formyltransferase: roselon_01452.
  L-Phenylalanine => L-Phenylalanyl-tRNA(Phe). ATP + L-Phenylalanine + tRNA(Phe) <=> AMP + Diphosphate + L-Phenylalanyl-tRNA(Phe) (R03660, EC 6.1.1.20). Catalysed by phenylalanyl-tRNA synthetase alpha chain: roselon_01432; phenylalanyl-tRNA synthetase beta chain: roselon_01436.
  L-Proline => L-Prolyl-tRNA(Pro). ATP + L-Proline + tRNA(Pro) <=> AMP + Diphosphate + L-Prolyl-tRNA(Pro) (R03661, EC 6.1.1.15). Catalysed by prolyl-tRNA synthetase: roselon_00278.
  L-Serine => L-Seryl-tRNA(Ser). ATP + L-Serine + tRNA(Ser) <=> AMP + Diphosphate + L-Seryl-tRNA(Ser) (R03662, EC 6.1.1.11). Catalysed by seryl-tRNA synthetase: roselon_00263.
  L-Threonine => L-Threonyl-tRNA(Thr). ATP + L-Threonine + tRNA(Thr) <=> AMP + Diphosphate + L-Threonyl-tRNA(Thr) (R03663, EC 6.1.1.3). Catalysed by threonyl-tRNA synthetase: roselon_00239.
  L-Tryptophan => L-Tryptophanyl-tRNA(Trp). ATP + L-Tryptophan + tRNA(Trp) <=> AMP + Diphosphate + L-Tryptophanyl-tRNA(Trp) (R03664, EC 6.1.1.2). Catalysed by tryptophanyl-tRNA synthetase: roselon_00410.
  L-Valine => L-Valyl-tRNA(Val). ATP + L-Valine + tRNA(Val) <=> AMP + Diphosphate + L-Valyl-tRNA(Val) (R03665, EC 6.1.1.9). Catalysed by valyl-tRNA synthetase: roselon_01758.
  L-Aspartate => L-Aspartyl-tRNA(Asp). tRNA(Asp) + L-Aspartate + ATP <=> L-Aspartyl-tRNA(Asp) + Diphosphate + AMP (R05577, EC 6.1.1.12). Catalysed by aspartyl-tRNA synthetase: roselon_00077.
  L-Glutamate => L-Glutamyl-tRNA(Glu). tRNA(Glu) + L-Glutamate + ATP <=> L-Glutamyl-tRNA(Glu) + Diphosphate + AMP (R05578, EC 6.1.1.17). Catalysed by glutamyl-tRNA synthetase: roselon_00511, roselon_03150.
  L-Serine => L-Seryl-tRNA(Sec). ATP + L-Serine + tRNA(Sec) <=> AMP + Diphosphate + L-Seryl-tRNA(Sec) (R08218, EC 6.1.1.11). Catalysed by seryl-tRNA synthetase: roselon_00263.

Other genes on the map:
  roselon_00470: tRNA-Ala [K14218]
  roselon_00006: tRNA-Ala [K14218]
  roselon_00738: tRNA-Ala [K14218]
  roselon_01745: tRNA-Ala [K14218]
  roselon_00882: tRNA-Arg [K14219]
  roselon_01616: tRNA-Arg [K14219]
  roselon_00338: tRNA-Arg [K14219]
  roselon_03019: tRNA-Arg [K14219]
  roselon_03163: tRNA-Asn [K14220]
  roselon_02636: tRNA-Asp [K14221]
  roselon_02637: tRNA-Asp [K14221]
  roselon_00128: tRNA-Cys [K14222]
  roselon_00531: tRNA-Gln [K14223]
  roselon_03654: tRNA-Glu [K14224]
  roselon_03052: tRNA-Gly [K14225]
  roselon_03606: tRNA-Gly [K14225]
  roselon_02311: tRNA-Gly [K14225]
  roselon_01840: tRNA-His [K14226]
  roselon_00007: tRNA-Ile [K14227]
  roselon_00739: tRNA-Ile [K14227]
  roselon_01026: tRNA-Leu [K14228]
  roselon_02091: tRNA-Leu [K14228]
  roselon_00120: tRNA-Leu [K14228]
  roselon_02661: tRNA-Leu [K14228]
  roselon_03464: tRNA-Leu [K14228]
  roselon_00888: tRNA-Lys [K14229]
  roselon_00614: tRNA-Met [K14230]
  roselon_03159: tRNA-Met [K14230]
  roselon_00003: tRNA-Met [K14230]
  roselon_00735: tRNA-Met [K14230]
  roselon_03530: tRNA-Phe [K14231]
  roselon_02549: tRNA-Pro [K14232]
  roselon_01228: tRNA-Pro [K14232]
  roselon_02683: tRNA-Pro [K14232]
  roselon_02106: tRNA-Ser [K14233]
  roselon_00446: tRNA-Ser [K14233]
  roselon_02916: tRNA-Ser [K14233]
  roselon_02771: tRNA-Ser [K14233]
  roselon_03263: tRNA-Thr [K14234]
  roselon_03546: tRNA-Thr [K14234]
  roselon_01372: tRNA-Thr [K14234]
  roselon_01531: tRNA-Trp [K14235]
  roselon_02632: tRNA-Val [K14237]
  roselon_00756: tRNA-Val [K14237]
  roselon_02633: tRNA-Val [K14237]

The pathway described above: Aminoacyl-tRNA biosynthesis - Roseicyclus elongatus
KEGG pathway red00970
Class: Genetic Information Processing > Translation
